Glycine biosynthesis in Rhodococcus wratislaviensis NBRC 100605

Class: Amino-acid biosynthesis. Proteins placed by automatic annotation (unreviewed entries).

Sub-pathway: glycine from L-serine
Step 1 of 1: glycine hydroxymethyltransferase (EC 2.1.2.1). Genes: glyA (RW1_004_00310, X0PWM1), glyA (RW1_018_00550, X0Q2D8), glyA (RW1_061_00130, X0QD65)
  (6R)-5,10-methylene-5,6,7,8-tetrahydrofolate + glycine + H2O = (6S)-5,6,7,8-tetrahydrofolate + L-serine [RHEA:15481]
